GMP biosynthesis in Tricholomella constricta

Class: Purine metabolism. Proteins placed by automatic annotation (unreviewed entries).

Sub-pathway: GMP from XMP (L-Gln route)
Step 1 of 1: GMP synthase (glutamine-hydrolyzing) (EC 6.3.5.2). Genes: D9615_009092 (A0A8H5H0H3)
  XMP + L-glutamine + ATP + H2O = GMP + L-glutamate + AMP + diphosphate + 2 H(+) [RHEA:11680]
